DNA replication - Pseudomonas nanhaiensis
KEGG pathway pnn03030
Organism: Pseudomonas nanhaiensis (Prokaryotes > Bacteria > other Gammaproteobacteria > Halopseudomonas)
Genes are placed on KEGG's reference pathway by orthology. The organism may not use every step.
Only part of this genome's gene assignments is listed here.
Class: Genetic Information Processing > Replication and repair

A complex network of interacting proteins and enzymes is required for DNA replication. Generally, DNA replication follows a multistep enzymatic pathway. At the DNA replication fork, a DNA helicase (DnaB or MCM complex) precedes the DNA synthetic machinery and unwinds the duplex parental DNA in cooperation with the SSB or RPA. On the leading strand, replication occurs continuously in a 5 to 3 direction, whereas on the lagging strand, DNA replication occurs discontinuously by synthesis and joining of short Okazaki fragments. In prokaryotes, the leading strand replication apparatus consists of a DNA polymerase (pol III core), a sliding clamp (beta), and a clamp loader (gamma delta complex). The DNA primase (DnaG) is needed to form RNA primers. Normally, during replication of the lagging-strand DNA template, an RNA primer is removed either by an RNase H or by the 5 to 3 exonuclease activity of DNA pol I, and the DNA ligase joins the Okazaki fragments. In eukaryotes, three DNA polymerases (alpha, delta, and epsilon) have been identified. DNA primase forms a permanent complex with DNA polymerase alpha. PCNA and RFC function as a clamp and a clamp loader. FEN 1 and RNase H1 remove the RNA from the Okazaki fragments and DNA ligase I joins the DNA.

Genes:
ligA (KEM63_05410): NAD-dependent DNA ligase LigA [K01972; EC 6.5.1.2]
dnaB (KEM63_03980): replicative DNA helicase [K02314; EC 5.6.2.3]
dnaG (KEM63_01860): DNA primase [K02316; EC 2.7.7.101]
polA (KEM63_00350): DNA polymerase I [K02335; EC 2.7.7.7]
dnaE (KEM63_12780): DNA polymerase III subunit alpha [K02337; EC 2.7.7.7]
dnaN (KEM63_00010): DNA polymerase III subunit beta [K02338; EC 2.7.7.7]
KEM63_13875: DNA polymerase III subunit chi [K02339; EC 2.7.7.7]
KEM63_04215: DNA polymerase III subunit delta [K02340; EC 2.7.7.7]
KEM63_08860: DNA polymerase III subunit delta' [K02341; EC 2.7.7.7]
KEM63_08230: 3'-5' exonuclease [K02342; EC 2.7.7.7]
dnaQ (KEM63_09255): DNA polymerase III subunit epsilon [K02342; EC 2.7.7.7]
dnaX (KEM63_11425): DNA polymerase III subunit gamma/tau [K02343; EC 2.7.7.7]
ssb (KEM63_15260): single-strand DNA-binding protein [K03111]
rnhA (KEM63_09260): ribonuclease HI [K03469; EC 3.1.26.4]
rnhB (KEM63_12785): ribonuclease HII [K03470; EC 3.1.26.4]
